One subsystem of 2060066.9 (emmamglass/ProbioticsAndWomensHealth), a genome-scale metabolic model of Chimaeribacter arupi: 25 reactions and 41 genes.
The model file names no subsystems; reactions are grouped by the subsystem or pathway that their identifiers have in BiGG, VMH, KEGG or MetaCyc, so a group may be only a fragment of its pathway.
Gene identifiers with a prefix, such as lrs:PX52LOC_00275, appear to be sequence matches in KEGG and can belong to other species.

- 2-Oxosuccinamate + H2O <-> NH3 + Oxaloacetate in the cytosol. 2-Oxosuccinamate amidohydrolase (EC 3.5.1.-, 3.5.1.3), encoded by lrs:PX52LOC_00275 or hgn:E6W36_08880 or sfj:SAMEA4384070_0971.
- L-Aspartate + 2-Oxoglutarate <-> Oxaloacetate + L-Glutamate in the cytosol. 2-oxoglutarate-glutamate aminotransferase (EC 2.6.1.1), encoded by cug:C1N91_07890 or kpo:KPN2242_03805 or sers:SERRSCBI_08240.
- L-Glutamine + D-fructose-6-phosphate <-> L-Glutamate + D-Glucosamine phosphate in the cytosol. Glucosamine--Fructose-6-Phosphate Aminotransferase (Isomerizing) (EC 2.6.1.16), encoded by smar:SM39_4469 or gma:AciX8_1571.
- NADP + 2 L-Glutamate <-> NADPH + 2-Oxoglutarate + L-Glutamine + H+ in the cytosol. GOGAT (EC 1.4.1.13), encoded by rox:BV494_19180 or sply:Q5A_022640.
- H2O + NADP + L-Glutamate <-> NADPH + NH3 + 2-Oxoglutarate + H+ in the cytosol. Glutamate Dehydrogenase 2 (EC 1.4.1.3, 1.4.1.4), encoded by rox:BV494_19180 or sply:Q5A_022640 or panp:PSNIH2_09650 or sacz:AOT14_29160.
- 2-Oxoglutaramate + H2O <-> NH3 + 2-Oxoglutarate in the cytosol. 2-Oxoglutaramate amidohydrolase (EC 3.5.1.-, 3.5.1.111, 3.5.1.3), encoded by lrs:PX52LOC_00275 or hgn:E6W36_08880 or sfj:SAMEA4384070_0971.
- 2-Oxoglutarate + GABA <-> 4-Oxobutanoate + L-Glutamate in the cytosol. Gaba Transaminase (EC 2.6.1.19), encoded by cmw:AFK63_19745.
- ATP + NH3 + L-Glutamate -> ADP + Phosphate + L-Glutamine + H+ in the cytosol. Glutamate-Ammonia Ligase (EC 6.3.1.2), encoded by sof:NCTC11214_01676.
- H2O + L-Glutamine -> NH3 + L-Glutamate in the cytosol. GLUN (EC 3.5.1.2, 3.5.1.38, 6.3.5.4), encoded by hht:F506_08165 or sers:SERRSCBI_20140 or sfj:SAMEA4384070_0736 or frt:F7308_0165 or haxi:HAALTHF_04080n or celz:E5225_11770 or smar:SM39_0027.
- 2-Oxoglutarate + L-Alanine <-> Pyruvate + L-Glutamate in the cytosol. ALT (EC 2.6.1.2), encoded by lhk:LHK_02491 or cen:LH86_20210.
- H2O + NAD + L-Alanine <-> NADH + NH3 + Pyruvate + H+ in the cytosol. L-Alanine:NAD+ oxidoreductase (deaminating) (EC 1.4.1.1), encoded by pprt:ET464_18210.
- L-Alanine + Glyoxalate <-> Pyruvate + Glycine in the cytosol. Alanine--Glyoxylate Aminotransferase (EC 2.6.1.44), encoded by tfr:BR63_07000.
- H2O + NAD + L-Glutamate <-> NADH + NH3 + 2-Oxoglutarate + H+ in the cytosol. L-Glutamate:NAD+ oxidoreductase (deaminating) (EC 1.4.1.2, 1.4.1.3, 1.4.1.4), encoded by panp:PSNIH2_09650.
- 2 H2O + NADP + 1-Pyrroline-5-carboxylate <-> NADPH + L-Glutamate + H+ in the cytosol. (S)-1-Pyrroline-5-Carboxylate:Nadp+ Oxidoreductase (EC 1.5.1.12), encoded by smac:SMDB11_2179.
- 2 H2O + NAD + 1-Pyrroline-5-carboxylate <-> NADH + L-Glutamate + H+ in the cytosol. 1-Pyrroline-5-Carboxylate Dehydrogenase (EC 1.5.1.12), encoded by smac:SMDB11_2179.
- H2O + ATP + L-Aspartate + L-Glutamine -> PPi + AMP + L-Glutamate + 2 H+ + L-Asparagine in the cytosol. AS (EC 6.3.5.4), encoded by sers:SERRSCBI_05615.
- L-Asparagine + H2O -> NH3 + L-Aspartate in the cytosol. ASNN (EC 3.5.1.1, 3.5.1.38), encoded by hht:F506_08165 or eame:GXP68_09860.
- Citrulline + ATP + L-Aspartate -> PPi + AMP + 2 H+ + L-Argininosuccinate in the cytosol. ARGSS (EC 6.3.4.5), encoded by eame:GXP68_20570.
- L-Argininosuccinate <-> L-Arginine + Fumarate in the cytosol. 2-(Nomega-L-arginino)succinate arginine-lyase (fumarate-forming) (EC 4.3.2.1), encoded by boc:BG90_2918 or smaf:D781_4443.
- L-Aspartate <-> NH3 + Fumarate in the cytosol. L-Aspartate ammonia-lyase (EC 3.5.1.38, 4.3.1.1), encoded by nev:NTE_00759 or eame:GXP68_19605.
- L-Aspartate + H+ -> CO2 + L-Alanine in the cytosol. L-Aspartate 4-Carboxy-Lyase (L-Alanine-Forming) (EC 4.1.1.12), encoded by ege:EM595_p0259.
- H2O + O2 + L-Aspartate -> NH3 + H2O2 + Oxaloacetate in the cytosol. L-ASPARTATE-OXIDASE-RXN (EC 1.4.3.16, 1.4.3.2), encoded by sfw:WN53_01035.
- L-Aspartate <-> D-Aspartate in the cytosol. Aspartate Racemase (EC 5.1.1.13), encoded by raq:Rahaq2_1206.
- H2O + NADP + 4-Oxobutanoate <-> NADPH + Succinate + 2 H+ in the cytosol. Succinate-Semialdehyde Dehydrogenase (Nad(P)+) (EC 1.2.1.16, 1.2.1.79), encoded by esh:C1N69_11170 or eame:GXP68_18700 or rox:BV494_10320 or alw:FOB21_01385 or smar:SM39_3762.
- H2O + NAD + 4-Oxobutanoate <-> NADH + Succinate + 2 H+ in the cytosol. Succinate-semialdehyde dehydrogenase (EC 1.2.1.16, 1.2.1.24), encoded by esh:C1N69_11170 or eame:GXP68_18700 or rox:BV494_10320 or alw:FOB21_01385 or smar:SM39_3762.

Subsystem: Alanine, aspartate and glutamate metabolism